Urea degradation in Bacillus spizizenii TU-B-10

Class: Nitrogen metabolism. Proteins placed by automatic annotation (unreviewed entries).

Sub-pathway: CO(2) and NH(3) from urea (urease route)
Step 1 of 1: urease (EC 3.5.1.5). Genes: ureC (GYO_4029, G4P1S0), ureB (GYO_4030, G4P1S1), ureA (GYO_4031, G4P1S2)
  urea + 2 H2O + H(+) = hydrogencarbonate + 2 NH4(+) [RHEA:20557]
